Organism: Chaetorhynchus papuensis. Proteins placed by automatic annotation (unreviewed entries).

Sub-pathway: 5,6,7,8-tetrahydrofolate from 7,8-dihydrofolate
Step 1 of 1: dihydrofolate reductase (EC 1.5.1.3). Genes: Dhfr (CHAPAP_R11207, A0A7K8IQ14)
  (6S)-5,6,7,8-tetrahydrofolate + NADP(+) = 7,8-dihydrofolate + NADPH + H(+) [RHEA:15009]

Pathway: tetrahydrofolate biosynthesis (cofactor biosynthesis) in Chaetorhynchus papuensis.
